Alanine, aspartate and glutamate metabolism - Streptomyces drozdowiczii
KEGG pathway sdrz00250
Organism: Streptomyces drozdowiczii (Prokaryotes > Bacteria > Actinomycetota > Streptomyces)
Genes are placed on KEGG's reference pathway by orthology. The organism may not use every step.
Class: Metabolism > Amino acid metabolism

## GABA (gamma-Aminobutyrate) shunt (module M00027, partly present)
1. L-Glutamate => 4-Aminobutanoate. Reaction R00261. No gene is listed for this step.
2. 4-Aminobutanoate <=> Succinate semialdehyde. 4-Aminobutanoate + 2-Oxoglutarate <=> Succinate semialdehyde + L-Glutamate (R01648, EC 2.6.1.19). Catalysed by 4-aminobutyrate aminotransferase / (S)-3-amino-2-methylpropionate transaminase / 5-aminovalerate transaminase: gabT (NEH16_08285).
3. Succinate semialdehyde => Succinate. Succinate semialdehyde + NAD+ + H2O <=> Succinate + NADH + H+ (R00713, EC 1.2.1.16). Catalysed by succinate-semialdehyde dehydrogenase / glutarate-semialdehyde dehydrogenase: NEH16_12240, NEH16_27375, NEH16_29320. Alternatively: Succinate semialdehyde + NADP+ + H2O <=> Succinate + NADPH + H+ (R00714, EC 1.2.1.16, 1.2.1.79). Catalysed by succinate-semialdehyde dehydrogenase / glutarate-semialdehyde dehydrogenase: NEH16_12240, NEH16_27375, NEH16_29320.

## Further reactions
* L-Glutamate <=> Ammonia + 2-Oxoglutarate. L-Glutamate + NAD+ + H2O <=> 2-Oxoglutarate + Ammonia + NADH + H+ (R00243, EC 1.4.1.3). Catalysed by glutamate dehydrogenase (NAD(P)+): NEH16_03245.
* L-Glutamate <=> Ammonia + 2-Oxoglutarate. L-Glutamate + NADP+ + H2O <=> 2-Oxoglutarate + Ammonia + NADPH + H+ (R00248, EC 1.4.1.13, 1.4.1.3, 1.4.1.4). Catalysed by glutamate dehydrogenase (NAD(P)+): NEH16_03245; glutamate dehydrogenase (NADP+): gdhA (NEH16_11595); glutamate synthase (NADPH) small chain: NEH16_24020.
* L-Glutamine + 2-Oxoglutarate => L-Glutamate. 2 L-Glutamate + NADP+ <=> L-Glutamine + 2-Oxoglutarate + NADPH + H+ (R00114, EC 1.4.1.13). Catalysed by glutamate synthase (NADPH) small chain: NEH16_24020.
* L-Glutamate => L-Glutamine. ATP + L-Glutamate + Ammonia <=> ADP + Orthophosphate + L-Glutamine (R00253, EC 6.3.1.2). Catalysed by glutamine synthetase: glnA (NEH16_22895), NEH16_23085, glnA (NEH16_23140), NEH16_30910.
* L-Glutamine => Ammonia + L-Glutamate. L-Glutamine + H2O <=> L-Glutamate + Ammonia (R00256, EC 3.5.1.2, 6.3.5.5). Catalysed by carbamoyl-phosphate synthase large subunit: carB (NEH16_26720); carbamoyl-phosphate synthase small subunit: carA (NEH16_26715); phosphoribosylformylglycinamidine synthase subunit PurQ / glutaminase: purQ (NEH16_15095).
* L-Glutamine => Carbamoyl phosphate. 2 ATP + L-Glutamine + HCO3- + H2O <=> 2 ADP + Orthophosphate + L-Glutamate + Carbamoyl phosphate (R00575, EC 6.3.5.5). Catalysed by carbamoyl-phosphate synthase large subunit: carB; carbamoyl-phosphate synthase small subunit: carA.
* L-Glutamine => D-Glucosamine 6-phosphate. L-Glutamine + D-Fructose 6-phosphate <=> L-Glutamate + D-Glucosamine 6-phosphate (R00768, EC 2.6.1.16). Catalysed by glutamine---fructose-6-phosphate transaminase (isomerizing): NEH16_10225, glmS (NEH16_12445).
* L-Glutamine => 5-Phosphoribosylamine. 5-Phosphoribosylamine + Diphosphate + L-Glutamate <=> L-Glutamine + 5-Phospho-alpha-D-ribose 1-diphosphate + H2O (R01072, EC 2.4.2.14). Catalysed by amidophosphoribosyltransferase: purF (NEH16_15070).
* L-Alanine <=> Pyruvate. L-Alanine + 2-Oxoglutarate <=> Pyruvate + L-Glutamate (R00258, EC 2.6.1.2). Catalysed by alanine-synthesizing transaminase: NEH16_11460, NEH16_24330.
* Pyruvate => L-Alanine. L-Alanine + NAD+ + H2O <=> Pyruvate + Ammonia + NADH + H+ (R00396, EC 1.4.1.1). Catalysed by alanine dehydrogenase: ald (NEH16_25235).
* L-Aspartate <=> Oxaloacetate. L-Aspartate + 2-Oxoglutarate <=> Oxaloacetate + L-Glutamate (R00355, EC 2.6.1.1). Catalysed by aspartate aminotransferase: NEH16_12865.
* L-Aspartate <=> D-Aspartate (R00491, EC 5.1.1.13). Catalysed by aspartate racemase: NEH16_05975.
* L-Aspartate <=> L-Asparagine. ATP + L-Aspartate + L-Glutamine + H2O <=> AMP + Diphosphate + L-Asparagine + L-Glutamate (R00578, EC 6.3.5.4). Catalysed by asparagine synthase (glutamine-hydrolysing): asnB (NEH16_28000).
* L-Aspartate => N6-(1,2-Dicarboxyethyl)-AMP. GTP + IMP + L-Aspartate <=> GDP + Orthophosphate + N6-(1,2-Dicarboxyethyl)-AMP (R01135, EC 6.3.4.4). Catalysed by adenylosuccinate synthase: NEH16_16920.
* N6-(1,2-Dicarboxyethyl)-AMP => Fumarate. N6-(1,2-Dicarboxyethyl)-AMP <=> Fumarate + AMP (R01083, EC 4.3.2.2). Catalysed by adenylosuccinate lyase: purB (NEH16_27650).
* L-Aspartate => N-Carbamoyl-L-aspartate. Carbamoyl phosphate + L-Aspartate <=> Orthophosphate + N-Carbamoyl-L-aspartate (R01397, EC 2.1.3.2). Catalysed by aspartate carbamoyltransferase catalytic subunit: NEH16_26700.
* L-Aspartate => N-(L-Arginino)succinate. ATP + L-Citrulline + L-Aspartate <=> AMP + Diphosphate + N-(L-Arginino)succinate (R01954, EC 6.3.4.5). Catalysed by argininosuccinate synthase: argG (NEH16_12495).
* N-(L-Arginino)succinate => Fumarate. N-(L-Arginino)succinate <=> Fumarate + L-Arginine (R01086, EC 4.3.2.1). Catalysed by argininosuccinate lyase: NEH16_06695, argH (NEH16_26260).
